Tricarboxylic acid cycle in Hydrogenophaga borbori

Class: Carbohydrate metabolism. Proteins placed by automatic annotation (unreviewed entries).

Sub-pathway: isocitrate from oxaloacetate
Step 1 of 2: citrate synthase (unknown stereospecificity) (EC 2.3.3.16); citrate (Si)-synthase (EC 2.3.3.1). Genes: DY262_13460 (A0A372EIH3)
  oxaloacetate + acetyl-CoA + H2O = citrate + CoA + H(+) [RHEA:16845]
Step 2 of 2: aconitate hydratase (EC 4.2.1.3); 2-methylisocitrate dehydratase (EC 4.2.1.99). Genes: acnA (DY262_13535, A0A372EII1), acnB (DY262_13510, A0A372EII4)
  citrate = D-threo-isocitrate [RHEA:10336]
  (2S,3R)-3-hydroxybutane-1,2,3-tricarboxylate = 2-methyl-cis-aconitate + H2O [RHEA:17941]

Sub-pathway: succinate from succinyl-CoA (ligase route)
Step 1 of 1: succinate--CoA ligase (ADP-forming) (EC 6.2.1.5); succinate--CoA ligase (GDP-forming) (EC 6.2.1.4). Genes: sucC (DY262_16060, A0A372EGW7), sucD (DY262_16055, A0A372EH04)
  succinate + ATP + CoA = succinyl-CoA + ADP + phosphate [RHEA:17661]
  GTP + succinate + CoA = succinyl-CoA + GDP + phosphate [RHEA:22120]

Sub-pathway: fumarate from succinate (eukaryal route)
Step 1 of 1: succinate dehydrogenase (EC 1.3.5.1). Genes: DY262_13475 (A0A372EIM7)
  a quinone + succinate = fumarate + a quinol [RHEA:40523]

Not placed at a step:
Other members. Genes: sdhD (DY262_13480, A0A372EIU7)
